# Fatty acid degradation - Azoarcus sp. DD4
KEGG pathway azr00071
Organism: Azoarcus sp. DD4 (Prokaryotes > Bacteria > Betaproteobacteria > Azoarcus)
Genes are placed on KEGG's reference pathway by orthology. The organism may not use every step.
Class: Metabolism > Lipid metabolism

beta-Oxidation (module M00087, complete in this genome)
Step 1: Palmitoyl-CoA => trans-Hexadec-2-enoyl-CoA. Palmitoyl-CoA + FAD <=> trans-Hexadec-2-enoyl-CoA + FADH2 (R01279, EC 1.3.8.7, 1.3.99.-). Catalysed by acyl-CoA dehydrogenase: CJ010_12625, CJ010_17075; acyl-CoA dehydrogenase: CJ010_03185.
Step 2: trans-Hexadec-2-enoyl-CoA <=> (S)-3-Hydroxyhexadecanoyl-CoA. (S)-3-Hydroxyhexadecanoyl-CoA <=> trans-Hexadec-2-enoyl-CoA + H2O (R04738, EC 4.2.1.17). Catalysed by enoyl-CoA hydratase: CJ010_04850, CJ010_12605; 3-hydroxyacyl-CoA dehydrogenase / enoyl-CoA hydratase / 3-hydroxybutyryl-CoA epimerase: CJ010_03195.
Step 3: (S)-3-Hydroxyhexadecanoyl-CoA <=> 3-Oxopalmitoyl-CoA. (S)-3-Hydroxyhexadecanoyl-CoA + NAD+ <=> 3-Oxopalmitoyl-CoA + NADH + H+ (R04737, EC 1.1.1.35). Catalysed by 3-hydroxyacyl-CoA dehydrogenase / enoyl-CoA hydratase / 3-hydroxybutyryl-CoA epimerase: CJ010_03195; 3-hydroxyacyl-CoA dehydrogenase: CJ010_03210.
Step 4: 3-Oxopalmitoyl-CoA <=> Tetradecanoyl-CoA + Acetyl-CoA. Tetradecanoyl-CoA + Acetyl-CoA <=> CoA + 3-Oxopalmitoyl-CoA (R03991, EC 2.3.1.16). Catalysed by acetyl-CoA acyltransferase: CJ010_03215, CJ010_11565.
Step 5: Tetradecanoyl-CoA => trans-Tetradec-2-enoyl-CoA. Tetradecanoyl-CoA + FAD <=> trans-Tetradec-2-enoyl-CoA + FADH2 (R03990, EC 1.3.8.7, 1.3.99.-). Catalysed by acyl-CoA dehydrogenase: CJ010_12625, CJ010_17075; acyl-CoA dehydrogenase: CJ010_03185.
Step 6: trans-Tetradec-2-enoyl-CoA <=> (S)-3-Hydroxytetradecanoyl-CoA. (S)-3-Hydroxytetradecanoyl-CoA <=> trans-Tetradec-2-enoyl-CoA + H2O (R04740, EC 4.2.1.17). Catalysed by enoyl-CoA hydratase: CJ010_04850, CJ010_12605; 3-hydroxyacyl-CoA dehydrogenase / enoyl-CoA hydratase / 3-hydroxybutyryl-CoA epimerase: CJ010_03195.
Step 7: (S)-3-Hydroxytetradecanoyl-CoA <=> 3-Oxotetradecanoyl-CoA. (S)-3-Hydroxytetradecanoyl-CoA + NAD+ <=> 3-Oxotetradecanoyl-CoA + NADH (R04739, EC 1.1.1.35). Catalysed by 3-hydroxyacyl-CoA dehydrogenase / enoyl-CoA hydratase / 3-hydroxybutyryl-CoA epimerase: CJ010_03195; 3-hydroxyacyl-CoA dehydrogenase: CJ010_03210.
Step 8: 3-Oxotetradecanoyl-CoA <=> Lauroyl-CoA + Acetyl-CoA. Lauroyl-CoA + Acetyl-CoA <=> CoA + 3-Oxotetradecanoyl-CoA (R03858, EC 2.3.1.16). Catalysed by acetyl-CoA acyltransferase: CJ010_03215, CJ010_11565.
Step 9: Lauroyl-CoA => 2-trans-Dodecenoyl-CoA. Lauroyl-CoA + FAD <=> 2-trans-Dodecenoyl-CoA + FADH2 (R03857, EC 1.3.8.7, 1.3.99.-). Catalysed by acyl-CoA dehydrogenase: CJ010_12625, CJ010_17075; acyl-CoA dehydrogenase: CJ010_03185.
Step 10: 2-trans-Dodecenoyl-CoA <=> (S)-3-Hydroxydodecanoyl-CoA. (S)-3-Hydroxydodecanoyl-CoA <=> 2-trans-Dodecenoyl-CoA + H2O (R04170, EC 4.2.1.17). Catalysed by enoyl-CoA hydratase: CJ010_04850, CJ010_12605; 3-hydroxyacyl-CoA dehydrogenase / enoyl-CoA hydratase / 3-hydroxybutyryl-CoA epimerase: CJ010_03195.
Step 11: (S)-3-Hydroxydodecanoyl-CoA <=> 3-Oxododecanoyl-CoA. (S)-3-Hydroxydodecanoyl-CoA + NAD+ <=> 3-Oxododecanoyl-CoA + NADH + H+ (R04741, EC 1.1.1.35). Catalysed by 3-hydroxyacyl-CoA dehydrogenase / enoyl-CoA hydratase / 3-hydroxybutyryl-CoA epimerase: CJ010_03195; 3-hydroxyacyl-CoA dehydrogenase: CJ010_03210.
Step 12: 3-Oxododecanoyl-CoA <=> Decanoyl-CoA + Acetyl-CoA. Decanoyl-CoA + Acetyl-CoA <=> CoA + 3-Oxododecanoyl-CoA (R04742, EC 2.3.1.16). Catalysed by acetyl-CoA acyltransferase: CJ010_03215, CJ010_11565.
Step 13: Decanoyl-CoA => trans-Dec-2-enoyl-CoA. Decanoyl-CoA + FAD <=> trans-Dec-2-enoyl-CoA + FADH2 (R04754, EC 1.3.8.7, 1.3.99.-). Catalysed by acyl-CoA dehydrogenase: CJ010_12625, CJ010_17075; acyl-CoA dehydrogenase: CJ010_03185.
Step 14: trans-Dec-2-enoyl-CoA <=> (S)-Hydroxydecanoyl-CoA. (S)-Hydroxydecanoyl-CoA <=> trans-Dec-2-enoyl-CoA + H2O (R04744, EC 4.2.1.17). Catalysed by enoyl-CoA hydratase: CJ010_04850, CJ010_12605; 3-hydroxyacyl-CoA dehydrogenase / enoyl-CoA hydratase / 3-hydroxybutyryl-CoA epimerase: CJ010_03195.
Step 15: (S)-Hydroxydecanoyl-CoA <=> 3-Oxodecanoyl-CoA. (S)-Hydroxydecanoyl-CoA + NAD+ <=> 3-Oxodecanoyl-CoA + NADH + H+ (R04743, EC 1.1.1.35). Catalysed by 3-hydroxyacyl-CoA dehydrogenase: CJ010_03210.
Step 16: 3-Oxodecanoyl-CoA <=> Octanoyl-CoA + Acetyl-CoA. Octanoyl-CoA + Acetyl-CoA <=> CoA + 3-Oxodecanoyl-CoA (R03778, EC 2.3.1.16). Catalysed by acetyl-CoA acyltransferase: CJ010_03215, CJ010_11565.
Step 17: Octanoyl-CoA => trans-Oct-2-enoyl-CoA. Octanoyl-CoA + FAD <=> trans-Oct-2-enoyl-CoA + FADH2 (R03777, EC 1.3.8.7, 1.3.99.-). Catalysed by acyl-CoA dehydrogenase: CJ010_12625, CJ010_17075; acyl-CoA dehydrogenase: CJ010_03185.
Step 18: trans-Oct-2-enoyl-CoA <=> (S)-3-Hydroxyoctanoyl-CoA. (S)-3-Hydroxyoctanoyl-CoA <=> trans-Oct-2-enoyl-CoA + H2O (R04746, EC 4.2.1.17). Catalysed by enoyl-CoA hydratase: CJ010_04850, CJ010_12605; 3-hydroxyacyl-CoA dehydrogenase / enoyl-CoA hydratase / 3-hydroxybutyryl-CoA epimerase: CJ010_03195.
Step 19: (S)-3-Hydroxyoctanoyl-CoA <=> 3-Oxooctanoyl-CoA. (S)-3-Hydroxyoctanoyl-CoA + NAD+ <=> 3-Oxooctanoyl-CoA + NADH + H+ (R04745, EC 1.1.1.35). Catalysed by 3-hydroxyacyl-CoA dehydrogenase / enoyl-CoA hydratase / 3-hydroxybutyryl-CoA epimerase: CJ010_03195; 3-hydroxyacyl-CoA dehydrogenase: CJ010_03210.
Step 20: 3-Oxooctanoyl-CoA <=> Hexanoyl-CoA + Acetyl-CoA. Hexanoyl-CoA + Acetyl-CoA <=> CoA + 3-Oxooctanoyl-CoA (R04747, EC 2.3.1.16). Catalysed by acetyl-CoA acyltransferase: CJ010_03215, CJ010_11565.
Step 21: Hexanoyl-CoA => trans-Hex-2-enoyl-CoA. Hexanoyl-CoA + FAD <=> trans-Hex-2-enoyl-CoA + FADH2 (R04751, EC 1.3.8.1, 1.3.8.7, 1.3.99.-). Catalysed by butyryl-CoA dehydrogenase: CJ010_02580; acyl-CoA dehydrogenase: CJ010_12625, CJ010_17075; acyl-CoA dehydrogenase: CJ010_03185.
Step 22: trans-Hex-2-enoyl-CoA <=> (S)-Hydroxyhexanoyl-CoA. (S)-Hydroxyhexanoyl-CoA <=> trans-Hex-2-enoyl-CoA + H2O (R04749, EC 4.2.1.17). Catalysed by enoyl-CoA hydratase: CJ010_04850, CJ010_12605; 3-hydroxyacyl-CoA dehydrogenase / enoyl-CoA hydratase / 3-hydroxybutyryl-CoA epimerase: CJ010_03195.
Step 23: (S)-Hydroxyhexanoyl-CoA <=> 3-Oxohexanoyl-CoA. (S)-Hydroxyhexanoyl-CoA + NAD+ <=> 3-Oxohexanoyl-CoA + NADH + H+ (R04748, EC 1.1.1.35). Catalysed by 3-hydroxyacyl-CoA dehydrogenase / enoyl-CoA hydratase / 3-hydroxybutyryl-CoA epimerase: CJ010_03195; 3-hydroxyacyl-CoA dehydrogenase: CJ010_03210.
Step 24: 3-Oxohexanoyl-CoA <=> Butanoyl-CoA + Acetyl-CoA. Acetyl-CoA + Butanoyl-CoA <=> CoA + 3-Oxohexanoyl-CoA (R01177, EC 2.3.1.16, 2.3.1.9). Catalysed by acetyl-CoA C-acetyltransferase: CJ010_02575, CJ010_03005, CJ010_03190, CJ010_11565, CJ010_13770, CJ010_15715; acetyl-CoA acyltransferase: CJ010_03215, CJ010_11565.
Step 25: Butanoyl-CoA => Crotonoyl-CoA. Butanoyl-CoA + FAD <=> FADH2 + Crotonoyl-CoA (R01175, EC 1.3.8.1, 1.3.8.7, 1.3.99.-). Catalysed by butyryl-CoA dehydrogenase: CJ010_02580; acyl-CoA dehydrogenase: CJ010_12625, CJ010_17075; acyl-CoA dehydrogenase: CJ010_03185.
Step 26: Crotonoyl-CoA <=> (S)-3-Hydroxybutanoyl-CoA. (S)-3-Hydroxybutanoyl-CoA <=> Crotonoyl-CoA + H2O (R03026, EC 4.2.1.17). Catalysed by enoyl-CoA hydratase: CJ010_04850, CJ010_12605; 3-hydroxyacyl-CoA dehydrogenase / enoyl-CoA hydratase / 3-hydroxybutyryl-CoA epimerase: CJ010_03195.
Step 27: (S)-3-Hydroxybutanoyl-CoA <=> Acetoacetyl-CoA. (S)-3-Hydroxybutanoyl-CoA + NAD+ <=> Acetoacetyl-CoA + NADH + H+ (R01975, EC 1.1.1.35). Catalysed by 3-hydroxyacyl-CoA dehydrogenase / enoyl-CoA hydratase / 3-hydroxybutyryl-CoA epimerase: CJ010_03195; 3-hydroxyacyl-CoA dehydrogenase: CJ010_03210.
Step 28: Acetoacetyl-CoA <=> Acetyl-CoA. 2 Acetyl-CoA <=> CoA + Acetoacetyl-CoA (R00238, EC 2.3.1.16, 2.3.1.9). Catalysed by acetyl-CoA C-acetyltransferase: CJ010_02575, CJ010_03005, CJ010_03190, CJ010_11565, CJ010_13770, CJ010_15715; acetyl-CoA acyltransferase: CJ010_03215, CJ010_11565.

Further reactions
  Hexadecanoic acid <=> Palmitoyl-CoA. ATP + Hexadecanoic acid + CoA <=> AMP + Palmitoyl-CoA + Diphosphate (R01280, EC 6.2.1.3). Catalysed by long-chain-fatty-acid---CoA ligase: CJ010_06265, CJ010_20990.
  (S)-3-Hydroxybutanoyl-CoA <=> (R)-3-Hydroxybutanoyl-CoA (R03276, EC 5.1.2.3). Catalysed by 3-hydroxyacyl-CoA dehydrogenase / enoyl-CoA hydratase / 3-hydroxybutyryl-CoA epimerase: CJ010_03195.
  Acyl-carrier protein + Long-chain fatty acid <=> Long-chain acyl-[acyl-carrier protein]. ATP + Long-chain fatty acid + Acyl-carrier protein <=> AMP + Diphosphate + Long-chain acyl-[acyl-carrier protein] (R01406, EC 6.2.1.20). Catalysed by acyl-[acyl-carrier-protein]-phospholipid O-acyltransferase / long-chain-fatty-acid--[acyl-carrier-protein] ligase: CJ010_01040.
  Glutaryl-CoA => Crotonoyl-CoA. Glutaryl-CoA + FAD <=> FADH2 + Crotonoyl-CoA + CO2 (R02487, EC 1.3.8.6). Catalysed by glutaryl-CoA dehydrogenase: CJ010_12585, CJ010_12620.
  Primary alcohol <=> Aldehyde. Primary alcohol + NAD+ <=> Aldehyde + NADH + H+ (R00623, EC 1.1.1.1). Catalysed by S-(hydroxymethyl)glutathione dehydrogenase / alcohol dehydrogenase: CJ010_21935; alcohol dehydrogenase, propanol-preferring: CJ010_00580.
  Aldehyde <=> Fatty acid. Aldehyde + NAD+ + H2O <=> Fatty acid + NADH + H+ (R00631, EC 1.2.1.3). Catalysed by aldehyde dehydrogenase (NAD+): CJ010_01395, CJ010_17830.
  Oxidized rubredoxin => Reduced rubredoxin. 2 Reduced rubredoxin + NAD+ + H+ <=> 2 Oxidized rubredoxin + NADH (R02000, EC 1.18.1.3). Catalysed by 3-phenylpropionate/trans-cinnamate dioxygenase ferredoxin reductase component: CJ010_07330, CJ010_15985.

Compounds on the reference map, across all species
CoA; Acetyl-CoA; Aldehyde; Butanoyl-CoA; Palmitoyl-CoA; Fatty acid; Primary alcohol; Acyl-carrier protein; Hexadecanoic acid; Acetoacetyl-CoA; Reduced rubredoxin; Oxidized rubredoxin; Glutarate; Hexadecanal; Glutaryl-CoA; Long-chain fatty acid; 1-Hexadecanol; Crotonoyl-CoA; (S)-3-Hydroxybutanoyl-CoA; Alkane; Lauroyl-CoA; Octanoyl-CoA; Tetradecanoyl-CoA; L-Palmitoylcarnitine; 2-trans-Dodecenoyl-CoA; omega-Hydroxy fatty acid; (R)-3-Hydroxybutanoyl-CoA; alpha-Hydroxy fatty acid; (S)-3-Hydroxyhexadecanoyl-CoA; 3-Oxopalmitoyl-CoA; (S)-3-Hydroxytetradecanoyl-CoA; 3-Oxotetradecanoyl-CoA; (S)-3-Hydroxydodecanoyl-CoA; 3-Oxododecanoyl-CoA; (S)-Hydroxydecanoyl-CoA; 3-Oxodecanoyl-CoA; (S)-3-Hydroxyoctanoyl-CoA; 3-Oxooctanoyl-CoA; (S)-Hydroxyhexanoyl-CoA; 3-Oxohexanoyl-CoA; Hexanoyl-CoA; trans-Hex-2-enoyl-CoA; trans-Hexadec-2-enoyl-CoA; trans-Tetradec-2-enoyl-CoA; Decanoyl-CoA; trans-Dec-2-enoyl-CoA; trans-Oct-2-enoyl-CoA; trans,cis-Lauro-2,6-dienoyl-CoA; cis,cis-3,6-Dodecadienoyl-CoA; Long-chain acyl-[acyl-carrier protein]

Modules complete in this genome
  beta-Oxidation, acyl-CoA synthesis (M00086)
  beta-Oxidation (M00087)

Related pathways
  Citrate cycle (TCA cycle); Fatty acid biosynthesis; Glycerolipid metabolism; Glyoxylate and dicarboxylate metabolism; Butanoate metabolism
